LOC_Os01g46870 targets (part 4 of 11)
Oryza sativa Japonica Group, PlantRegMap

Genes with the motif in their promoter, continued:
LOC_Os06g46390, LOC_Os10g17454, LOC_Os08g06410, LOC_Os04g51240, LOC_Os02g39140, LOC_Os05g37090, LOC_Os06g48760, LOC_Os02g25020, LOC_Os07g04850, LOC_Os05g34640, LOC_Os01g71490, LOC_Os04g16670, LOC_Os07g31270, LOC_Os01g66810, LOC_Os06g50733, LOC_Os10g39510, LOC_Os12g38300, LOC_Os04g32090, LOC_Os10g09750, LOC_Os03g21710, LOC_Os04g17479, LOC_Os05g37884, LOC_Os07g26920, LOC_Os06g07150, LOC_Os11g47500,
LOC_Os08g13000, LOC_Os05g34840, LOC_Os09g11300, LOC_Os01g59730, LOC_Os08g20480, LOC_Os12g01810, LOC_Os02g06540, LOC_Os02g58090, LOC_Os06g04920, LOC_Os11g04940, LOC_Os08g12330, LOC_Os05g30010, LOC_Os06g13910, LOC_Os03g47270, LOC_Os10g12300, LOC_Os12g42260, LOC_Os11g30700, LOC_Os12g21624, LOC_Os02g01760, LOC_Os01g68630, LOC_Os09g24480, LOC_Os01g41340, LOC_Os03g55140, LOC_Os02g39600, LOC_Os12g27860,
LOC_Os03g20530, LOC_Os12g37669, LOC_Os01g18720, LOC_Os04g42580, LOC_Os01g62560, LOC_Os06g28950, LOC_Os05g38820, LOC_Os02g18160, LOC_Os05g11340, LOC_Os01g09680, LOC_Os05g04860, LOC_Os07g22280, LOC_Os11g12150, LOC_Os01g06350, LOC_Os06g25090, LOC_Os12g42284, LOC_Os01g24210, LOC_Os04g54270, LOC_Os04g07540, LOC_Os07g11580, LOC_Os04g44170, LOC_Os08g01270, LOC_Os05g03370, LOC_Os01g07170, LOC_Os07g44220,
LOC_Os05g22670, LOC_Os12g40180, LOC_Os03g41640, LOC_Os08g28980, LOC_Os02g44030, LOC_Os10g01730, LOC_Os09g21860, LOC_Os05g02560, LOC_Os03g38510, LOC_Os08g17430, LOC_Os04g56350, LOC_Os11g47370, LOC_Os01g12890, LOC_Os08g40100, LOC_Os10g22980, LOC_Os04g55860, LOC_Os05g23090, LOC_Os12g16000, LOC_Os07g09840, LOC_Os01g09760, LOC_Os02g03760, LOC_Os10g42950, LOC_Os02g43510, LOC_Os08g17220, LOC_Os09g26590,
LOC_Os10g37620, LOC_Os01g57590, LOC_Os09g24660, LOC_Os01g67314, LOC_Os08g34370, LOC_Os01g44394, LOC_Os01g25230, LOC_Os02g03730, LOC_Os01g28760, LOC_Os01g14540, LOC_Os04g41100, LOC_Os08g08740, LOC_Os08g24090, LOC_Os01g62070, LOC_Os04g44760, LOC_Os12g36000, LOC_Os10g41800, LOC_Os12g12750, LOC_Os12g42560, LOC_Os08g32450, LOC_Os11g29400, LOC_Os04g18330, LOC_Os03g48140, LOC_Os03g27340, LOC_Os11g15200,
LOC_Os04g05870, LOC_Os12g08140, LOC_Os06g47320, LOC_Os03g40700, LOC_Os01g46460, LOC_Os07g18980, LOC_Os10g26390, LOC_Os03g34120, LOC_Os10g25770, LOC_Os03g07700, LOC_Os06g44760, LOC_Os02g35920, LOC_Os10g34820, LOC_Os01g70430, LOC_Os01g63950, LOC_Os03g07350, LOC_Os12g42670, LOC_Os03g04470, LOC_Os04g43960, LOC_Os05g05720, LOC_Os07g01870, LOC_Os05g38130, LOC_Os12g28640, LOC_Os12g32280, LOC_Os05g25960,
LOC_Os05g48840, LOC_Os12g08230, LOC_Os05g05580, LOC_Os01g17402, LOC_Os05g45110, LOC_Os12g44120, LOC_Os03g63420, LOC_Os08g35550, LOC_Os03g14258, LOC_Os07g49130, LOC_Os10g12160, LOC_Os07g26310, LOC_Os01g26280, LOC_Os02g14970, LOC_Os09g25470, LOC_Os10g33970, LOC_Os12g31520, LOC_Os05g05830, LOC_Os11g34300, LOC_Os02g48690, LOC_Os04g45310, LOC_Os06g30240, LOC_Os07g03130, LOC_Os07g45250, LOC_Os03g39700,
LOC_Os03g11540, LOC_Os04g43750, LOC_Os12g18170, LOC_Os09g39550, LOC_Os08g40780, LOC_Os09g33770, LOC_Os12g13770, LOC_Os02g27960, LOC_Os02g16360, LOC_Os02g20870, LOC_Os12g33030, LOC_Os10g30340, LOC_Os10g37520, LOC_Os06g13220, LOC_Os10g39520, LOC_Os01g70120, LOC_Os03g38804, LOC_Os06g10900, LOC_Os04g21980, LOC_Os07g02250, LOC_Os06g31920, LOC_Os06g12530, LOC_Os12g42530, LOC_Os10g10560, LOC_Os12g19840,
LOC_Os12g38700, LOC_Os05g33900, LOC_Os05g19010, LOC_Os01g47500, LOC_Os06g48620, LOC_Os01g07660, LOC_Os01g18250, LOC_Os12g31670, LOC_Os02g18700, LOC_Os09g04384, LOC_Os12g12860, LOC_Os12g37740, LOC_Os01g64060, LOC_Os11g04470, LOC_Os01g13890, LOC_Os03g38350, LOC_Os10g10175, LOC_Os04g16940, LOC_Os06g02144, LOC_Os04g37930, LOC_Os09g23660, LOC_Os08g09650, LOC_Os06g39850, LOC_Os03g60760, LOC_Os03g52620,
LOC_Os03g05520, LOC_Os01g23390, LOC_Os11g15320, LOC_Os02g13630, LOC_Os07g26950, LOC_Os11g43310, LOC_Os06g28900, LOC_Os05g19420, LOC_Os01g34030, LOC_Os09g39640, LOC_Os01g70810, LOC_Os02g19020, LOC_Os01g03600, LOC_Os07g25220, LOC_Os09g19150, LOC_Os06g22210, LOC_Os11g01060, LOC_Os03g31340, LOC_Os03g13750, LOC_Os03g18264, LOC_Os09g09790, LOC_Os05g33460, LOC_Os06g13170, LOC_Os12g18130, LOC_Os11g38810,
LOC_Os02g26530, LOC_Os11g30540, LOC_Os06g51350, LOC_Os10g33980, LOC_Os12g05220, LOC_Os12g01600, LOC_Os03g37970, LOC_Os03g44340, LOC_Os11g38280, LOC_Os07g24370, LOC_Os12g12020, LOC_Os02g06580, LOC_Os08g34300, LOC_Os04g41050, LOC_Os03g27350, LOC_Os12g08900, LOC_Os02g09520, LOC_Os04g13770, LOC_Os07g39380, LOC_Os01g50934, LOC_Os05g30990, LOC_Os10g37640, LOC_Os06g09960, LOC_Os10g35250, LOC_Os02g33460,
LOC_Os12g13720, LOC_Os07g04990, LOC_Os08g14790, LOC_Os08g37250, LOC_Os07g30800, LOC_Os07g40670, LOC_Os05g46120, LOC_Os09g04380, LOC_Os09g01050, LOC_Os04g47520, LOC_Os08g27270, LOC_Os03g59880, LOC_Os06g06140, LOC_Os07g08320, LOC_Os01g27820, LOC_Os10g11640, LOC_Os05g34000, LOC_Os06g30440, LOC_Os02g28590, LOC_Os02g27610, LOC_Os05g41480, LOC_Os03g46480, LOC_Os04g04240, LOC_Os10g41440, LOC_Os05g04310,
LOC_Os03g08850, LOC_Os05g10890, LOC_Os05g11220, LOC_Os06g36380, LOC_Os07g49310, LOC_Os04g45560, LOC_Os06g03620, LOC_Os05g15480, LOC_Os12g28910, LOC_Os07g40030, LOC_Os10g41660, LOC_Os03g63550, LOC_Os11g32910, LOC_Os01g73680, LOC_Os11g38390, LOC_Os05g14520, LOC_Os03g27040, LOC_Os11g31800, LOC_Os01g67350, LOC_Os05g38600, LOC_Os06g15995, LOC_Os05g06014, LOC_Os09g20410, LOC_Os01g21135, LOC_Os09g08520,
LOC_Os06g19790, LOC_Os04g39960, LOC_Os06g23160, LOC_Os03g25945, LOC_Os06g10770, LOC_Os04g13240, LOC_Os10g28290, LOC_Os02g30750, LOC_Os12g37360, LOC_Os04g41010, LOC_Os03g26760, LOC_Os06g17300, LOC_Os06g16400, LOC_Os12g01580, LOC_Os02g18310, LOC_Os01g56310, LOC_Os07g25390, LOC_Os07g45830, LOC_Os11g08880, LOC_Os05g43210, LOC_Os10g38570, LOC_Os01g46932, LOC_Os02g12580, LOC_Os01g37820, LOC_Os10g37660,
LOC_Os10g22330, LOC_Os12g21750, LOC_Os04g23020, LOC_Os10g34890, LOC_Os02g13330, LOC_Os03g60360, LOC_Os06g15080, LOC_Os04g46520, LOC_Os09g13600, LOC_Os05g12270, LOC_Os07g44050, LOC_Os06g47590, LOC_Os10g40824, LOC_Os01g48230, LOC_Os08g18970, LOC_Os01g08760, LOC_Os06g06780, LOC_Os09g12540, LOC_Os04g47700, LOC_Os01g20894, LOC_Os09g30030, LOC_Os01g42960, LOC_Os01g55260, LOC_Os02g04240, LOC_Os01g06400,
LOC_Os02g30560, LOC_Os10g36440, LOC_Os07g48470, LOC_Os10g06580, LOC_Os10g30850, LOC_Os12g34470, LOC_Os08g27370, LOC_Os08g04610, LOC_Os10g03960, LOC_Os06g12290, LOC_Os03g46910, LOC_Os09g30466, LOC_Os11g04050, LOC_Os08g03520, LOC_Os10g40790, LOC_Os12g40260, LOC_Os06g43580, LOC_Os04g56630, LOC_Os12g22630, LOC_Os03g33710, LOC_Os08g36240, LOC_Os01g50050, LOC_Os10g05210, LOC_Os12g40774, LOC_Os11g24550,
LOC_Os04g45040, LOC_Os02g38480, LOC_Os01g39870, LOC_Os03g47780, LOC_Os06g20840, LOC_Os04g27800, LOC_Os12g34790, LOC_Os10g01410, LOC_Os08g04260, LOC_Os11g42160, LOC_Os03g46610, LOC_Os11g39240, LOC_Os06g27720, LOC_Os04g11004, LOC_Os03g42480, LOC_Os06g48170, ChrSy.fgenesh.gene.80, LOC_Os03g31390, LOC_Os04g13550, LOC_Os05g34550, LOC_Os08g02370, LOC_Os01g37380, LOC_Os02g09660, LOC_Os02g47730, LOC_Os05g46650,
LOC_Os03g26310, LOC_Os03g27750, LOC_Os05g49050, LOC_Os05g19290, LOC_Os03g26280, LOC_Os08g16780, LOC_Os07g07709, LOC_Os07g22300, LOC_Os10g22660, LOC_Os08g36690, LOC_Os10g01006, LOC_Os11g04174, LOC_Os08g33880, LOC_Os05g41910, LOC_Os12g15280, LOC_Os03g59700, LOC_Os10g40090, LOC_Os01g69990, LOC_Os07g36810, LOC_Os01g67910, LOC_Os05g50020, LOC_Os10g41000, LOC_Os03g50110, LOC_Os03g19020, LOC_Os10g30490,
LOC_Os02g24090, ChrUn.fgenesh.gene.72, LOC_Os01g53230, LOC_Os09g24670, LOC_Os10g07460, LOC_Os08g36050, LOC_Os12g42840, LOC_Os01g36570, LOC_Os03g18090, LOC_Os01g35149, LOC_Os10g12804, LOC_Os11g17180, LOC_Os01g07640, LOC_Os07g25700, LOC_Os02g43840, LOC_Os12g25140, LOC_Os02g02800, LOC_Os02g16110, LOC_Os08g33720, LOC_Os07g49180, LOC_Os01g67930, LOC_Os10g29840, LOC_Os05g39370, LOC_Os05g04110, LOC_Os03g48710,
LOC_Os02g31922, LOC_Os09g17430, LOC_Os04g20290, LOC_Os04g46620, LOC_Os01g43600, LOC_Os05g48290, LOC_Os06g16290, LOC_Os06g29010, LOC_Os02g58760, LOC_Os06g16919, LOC_Os01g56700, LOC_Os07g38750, LOC_Os03g49600, LOC_Os10g41240, LOC_Os12g34380, LOC_Os10g25060, LOC_Os06g41690, LOC_Os03g04920, LOC_Os02g49180, LOC_Os06g03110, LOC_Os07g38200, LOC_Os04g55120, LOC_Os08g16150, LOC_Os01g66850, LOC_Os03g26800,
LOC_Os04g17120, LOC_Os10g02980, LOC_Os12g03880, LOC_Os08g13240, LOC_Os04g27850, LOC_Os01g69250, LOC_Os03g29600, LOC_Os10g06970, LOC_Os02g34210, LOC_Os02g56910, LOC_Os05g16664, LOC_Os04g35500, LOC_Os12g42280, LOC_Os01g57370, LOC_Os05g51970, LOC_Os07g37790, LOC_Os04g01520, LOC_Os08g43550, LOC_Os01g62180, LOC_Os04g58850, LOC_Os04g42870, LOC_Os08g13580, LOC_Os07g23390, LOC_Os06g12660, LOC_Os07g06700,
LOC_Os04g39890, LOC_Os04g05460, LOC_Os04g07010, LOC_Os01g21410, LOC_Os04g32310, LOC_Os12g01230, LOC_Os09g30410, LOC_Os06g29900, LOC_Os01g59110, LOC_Os07g07220, LOC_Os11g32440, LOC_Os01g17150, LOC_Os01g16670, LOC_Os09g09360, LOC_Os03g36270, LOC_Os03g15280, LOC_Os12g10810, LOC_Os06g41680, LOC_Os12g31430, LOC_Os12g32200, LOC_Os04g41020, LOC_Os07g36220, LOC_Os03g18420, LOC_Os04g55330, LOC_Os02g26270,
LOC_Os04g03360, LOC_Os04g10569, LOC_Os03g30790, LOC_Os10g40060, LOC_Os08g05300, LOC_Os07g40600, LOC_Os04g27460, LOC_Os02g49790, LOC_Os02g16290, LOC_Os07g12410, LOC_Os04g57490, LOC_Os02g08120, LOC_Os01g01620, LOC_Os10g30860, LOC_Os03g56080, LOC_Os06g17050, LOC_Os04g29050, LOC_Os06g11080, LOC_Os12g40130, LOC_Os05g06470, LOC_Os01g06760, LOC_Os12g23754, LOC_Os03g50620, LOC_Os09g05070, LOC_Os04g11200,
LOC_Os03g06700, LOC_Os03g29864, LOC_Os01g45090, LOC_Os11g19520, LOC_Os02g08000, LOC_Os08g13600, LOC_Os02g45590, LOC_Os02g15630, LOC_Os05g01870, LOC_Os02g35720, LOC_Os03g52640, LOC_Os09g36290, LOC_Os09g33830, LOC_Os08g25080, LOC_Os03g16110, LOC_Os10g07520, LOC_Os11g18860, LOC_Os10g32970, LOC_Os05g30080, LOC_Os07g12090, LOC_Os05g26026, LOC_Os01g67550, LOC_Os07g42590, LOC_Os06g17140, LOC_Os12g20410,
LOC_Os03g45440, LOC_Os10g06760, LOC_Os09g12910, LOC_Os07g25480, LOC_Os04g54450, LOC_Os03g24844, LOC_Os02g04400, LOC_Os11g47750, LOC_Os03g37950, LOC_Os06g20030, LOC_Os11g42280, LOC_Os07g02280, LOC_Os11g36600, LOC_Os03g02790, LOC_Os01g33360, LOC_Os11g14860, LOC_Os09g04030, LOC_Os04g33620, LOC_Os08g23760, LOC_Os01g34110, LOC_Os10g12640, LOC_Os02g26850, LOC_Os05g28500, LOC_Os04g24200, LOC_Os12g22760,
LOC_Os05g28190, LOC_Os04g06110, LOC_Os03g06000, LOC_Os02g25150, LOC_Os02g15010, LOC_Os06g44650, LOC_Os12g13730, LOC_Os01g74310, LOC_Os10g29040, LOC_Os03g15040, LOC_Os06g36370, LOC_Os03g29350, LOC_Os10g02950, LOC_Os03g63440, LOC_Os01g12520, LOC_Os03g52120, LOC_Os02g47260, LOC_Os11g43330, LOC_Os01g43530, LOC_Os02g13480, LOC_Os04g08300, LOC_Os03g16660, LOC_Os09g28340, LOC_Os08g21869, LOC_Os03g18020,
LOC_Os02g49230, LOC_Os07g27980, LOC_Os02g12950, LOC_Os11g14990, LOC_Os06g01370, LOC_Os03g25190, LOC_Os08g32130, LOC_Os08g13740, LOC_Os09g34260, LOC_Os11g17220, LOC_Os12g24540, LOC_Os04g47530, LOC_Os03g33177, LOC_Os01g44110, LOC_Os10g10904, LOC_Os08g10470, LOC_Os07g13180, LOC_Os07g42994, LOC_Os02g10300, LOC_Os02g07810, LOC_Os12g05620, LOC_Os03g18670, LOC_Os05g41300, LOC_Os08g35140, LOC_Os04g39660,
LOC_Os08g30560, LOC_Os10g41730, LOC_Os06g13640, LOC_Os11g36670, LOC_Os09g08400, LOC_Os05g25680, LOC_Os03g31200, LOC_Os12g41900, LOC_Os07g23830, LOC_Os06g19420, LOC_Os03g22410, LOC_Os05g07100, LOC_Os08g41430, LOC_Os03g03840, LOC_Os02g12460, LOC_Os11g07010, LOC_Os06g16430, LOC_Os11g40249, LOC_Os01g53630, LOC_Os02g04580, LOC_Os02g20140, LOC_Os06g02730, LOC_Os10g29210, LOC_Os01g40000, LOC_Os04g31090,
LOC_Os03g44840, LOC_Os07g13460, LOC_Os03g38310, LOC_Os05g07640, LOC_Os12g29500, LOC_Os02g19860, LOC_Os02g04490, LOC_Os10g35220, LOC_Os12g11560, LOC_Os03g18520, LOC_Os12g42210, LOC_Os05g31840, LOC_Os03g55090, LOC_Os03g34160, LOC_Os11g31590, LOC_Os11g07090, LOC_Os08g44080, LOC_Os04g33510, LOC_Os02g52350, LOC_Os09g10630, LOC_Os05g41400, LOC_Os02g01340, LOC_Os12g39640, LOC_Os06g48110, LOC_Os01g55890,
LOC_Os10g30170, LOC_Os01g32000, LOC_Os03g50220, LOC_Os11g39690, LOC_Os09g10960, LOC_Os09g25460, LOC_Os06g05060, LOC_Os12g27790, LOC_Os06g44540, LOC_Os06g43790, LOC_Os07g36465, LOC_Os05g51754, LOC_Os04g39610, LOC_Os05g11230, LOC_Os08g03050, LOC_Os02g36780, LOC_Os06g44770, LOC_Os07g44550, LOC_Os02g39350, LOC_Os04g01290, LOC_Os06g17610, LOC_Os12g26875, LOC_Os09g33882, LOC_Os02g07000, LOC_Os01g65730,
LOC_Os04g57920, LOC_Os10g41810, LOC_Os06g50040, LOC_Os11g26870, LOC_Os08g35750, LOC_Os02g29400, LOC_Os12g39030, LOC_Os05g35550, LOC_Os06g10220, LOC_Os05g09360, LOC_Os10g39434, LOC_Os08g15430, LOC_Os05g26780, LOC_Os03g07290, LOC_Os05g04710, LOC_Os07g32774, LOC_Os01g16560, LOC_Os03g42990, LOC_Os02g05130, LOC_Os09g20390, LOC_Os06g44190, LOC_Os09g25900, LOC_Os06g08730, LOC_Os11g05590, LOC_Os11g01290,
LOC_Os07g46580, LOC_Os01g59440, LOC_Os02g01940, LOC_Os03g04910, LOC_Os04g48740, LOC_Os11g33250, LOC_Os12g10550, LOC_Os03g54150, LOC_Os03g49485, LOC_Os01g01230, LOC_Os09g08330, LOC_Os11g04580, LOC_Os04g18490, LOC_Os05g28360, LOC_Os07g42550, LOC_Os08g13860, LOC_Os10g40390, LOC_Os01g07500, LOC_Os10g24680, LOC_Os07g25420, LOC_Os01g25250, LOC_Os10g33500, LOC_Os06g03810, LOC_Os04g20990, LOC_Os06g45410,
LOC_Os11g30640, LOC_Os01g36380, LOC_Os06g34840, LOC_Os06g24620, LOC_Os04g35520, LOC_Os09g36240, LOC_Os06g37050, LOC_Os03g25080, LOC_Os03g46530, LOC_Os05g29860, LOC_Os03g47830, LOC_Os03g48010, LOC_Os06g37090, LOC_Os05g20470, LOC_Os02g05610, LOC_Os05g23800, LOC_Os10g04770, LOC_Os12g24130, LOC_Os02g38950, LOC_Os09g33992, LOC_Os03g62770, LOC_Os07g30110, LOC_Os06g50880, LOC_Os06g50760, LOC_Os09g31190,
LOC_Os11g02700, LOC_Os01g73810, LOC_Os04g34690, LOC_Os04g41120, LOC_Os02g03820, LOC_Os02g37020, LOC_Os03g47380, LOC_Os04g41150, LOC_Os03g08320, LOC_Os10g34570, LOC_Os06g41750, LOC_Os04g07030, LOC_Os03g43730, LOC_Os01g68860, LOC_Os02g35710, LOC_Os12g40950, LOC_Os12g24040, LOC_Os11g10200, LOC_Os02g37880, LOC_Os07g18100, LOC_Os12g28780, LOC_Os08g40140, LOC_Os12g27994, LOC_Os02g05020, LOC_Os06g31290,
LOC_Os02g10490, LOC_Os07g22890, LOC_Os11g02790, LOC_Os04g49739, LOC_Os02g48122, LOC_Os07g39360, LOC_Os06g50350, LOC_Os09g24860, LOC_Os01g22430, LOC_Os03g18250, LOC_Os08g11170, LOC_Os02g35690, LOC_Os09g34214, LOC_Os02g30290, LOC_Os02g58280, LOC_Os09g03230, LOC_Os01g18730, LOC_Os07g26390, LOC_Os02g54120, LOC_Os01g49070, LOC_Os07g29040, LOC_Os01g13520, LOC_Os09g32870, LOC_Os10g22130, LOC_Os05g07620,
LOC_Os11g19980, LOC_Os12g41460, LOC_Os01g51660, LOC_Os03g16200, LOC_Os05g46950, LOC_Os03g56760, LOC_Os07g08230, LOC_Os09g10910, LOC_Os09g03450, LOC_Os05g39750, LOC_Os12g39860, LOC_Os05g22790, LOC_Os07g04540, LOC_Os08g44450, LOC_Os04g54580, LOC_Os12g43590, LOC_Os11g32150, LOC_Os09g26380, LOC_Os09g07120, LOC_Os10g34270, LOC_Os03g46650, LOC_Os03g50540, LOC_Os05g18700, LOC_Os06g13470, LOC_Os02g58670,
LOC_Os10g09950, LOC_Os11g41540, LOC_Os08g20379, LOC_Os07g25690, LOC_Os06g07869, LOC_Os01g69120, LOC_Os11g06040, LOC_Os01g65810, LOC_Os03g21440, LOC_Os07g26290, LOC_Os12g41930, LOC_Os05g47830, LOC_Os10g17930, LOC_Os04g56770, LOC_Os02g12410, LOC_Os10g42730, LOC_Os05g33300, LOC_Os08g28090, LOC_Os08g34010, LOC_Os10g05180, LOC_Os03g11570, LOC_Os02g45470, LOC_Os06g43280, LOC_Os05g12460, LOC_Os03g63210,
LOC_Os05g09050, LOC_Os05g07000, LOC_Os08g44030, LOC_Os04g32160, LOC_Os09g34240, LOC_Os05g10820, LOC_Os03g49740, LOC_Os10g15000, LOC_Os04g29250, LOC_Os11g04750, LOC_Os08g27060, LOC_Os10g34260, LOC_Os10g26670, LOC_Os03g58430, LOC_Os02g22600, LOC_Os06g35950, LOC_Os04g34510, LOC_Os01g10250, LOC_Os11g27560, LOC_Os06g51000, LOC_Os03g25940, LOC_Os08g44170, LOC_Os09g32440, LOC_Os01g27850, LOC_Os05g08120,
LOC_Os04g18244, LOC_Os04g01640, LOC_Os08g04530, LOC_Os08g07790, LOC_Os08g16600, LOC_Os01g31629, LOC_Os05g41490, LOC_Os12g36520, LOC_Os02g27430, LOC_Os07g23680, LOC_Os03g61700, LOC_Os12g37160, LOC_Os09g07040, LOC_Os07g47680, LOC_Os10g19150, LOC_Os01g15640, LOC_Os01g74630, LOC_Os09g16800, LOC_Os06g06740, LOC_Os11g26350, LOC_Os02g29300, LOC_Os05g02630, LOC_Os01g44100, LOC_Os01g72710, LOC_Os08g10244,
LOC_Os11g35790, LOC_Os02g32000, LOC_Os03g57145, LOC_Os10g36530, LOC_Os09g36650, LOC_Os12g40560, LOC_Os03g15490, LOC_Os04g32490, LOC_Os09g33710, LOC_Os10g36580, LOC_Os06g21150, LOC_Os04g27990, LOC_Os05g42980, LOC_Os01g73840, LOC_Os06g04960, LOC_Os10g06690, LOC_Os09g32690, LOC_Os05g48580, LOC_Os04g03680, LOC_Os10g05590, LOC_Os10g02050, LOC_Os12g21860, LOC_Os04g30220, LOC_Os11g47760, LOC_Os01g49180,
LOC_Os03g48080, LOC_Os02g18612, LOC_Os03g14480, LOC_Os02g20270, LOC_Os12g42180, LOC_Os12g34270, LOC_Os03g43410, LOC_Os07g32960, LOC_Os09g14190, LOC_Os07g43710, LOC_Os04g18130, LOC_Os09g02070, LOC_Os05g20180, LOC_Os03g01170, LOC_Os03g44430, LOC_Os12g11070, LOC_Os03g36750, LOC_Os04g22230, LOC_Os06g39670, LOC_Os08g37800, LOC_Os07g37680, LOC_Os08g01280, LOC_Os03g30640, LOC_Os07g48710, LOC_Os06g23650,
LOC_Os12g32499, LOC_Os01g56050, LOC_Os04g36650, LOC_Os01g58780, LOC_Os01g46060, LOC_Os12g08710, LOC_Os03g54860, LOC_Os09g19540, LOC_Os04g39800, LOC_Os02g44900, LOC_Os06g04630, LOC_Os01g01019, LOC_Os01g52090, LOC_Os05g20340, LOC_Os10g11830, LOC_Os05g05070, LOC_Os06g04510, LOC_Os12g34300, LOC_Os03g11380, LOC_Os01g11080, LOC_Os12g05970, LOC_Os05g13520, LOC_Os04g35820, LOC_Os11g14370, LOC_Os04g16630,
LOC_Os05g50410, LOC_Os04g26540, LOC_Os01g56810, LOC_Os10g27440, LOC_Os12g11420, LOC_Os02g36200, LOC_Os02g19280, LOC_Os11g08420, LOC_Os03g55480, LOC_Os05g30130, LOC_Os01g55060, LOC_Os07g20880, LOC_Os05g31000, LOC_Os12g43060, LOC_Os07g15650, LOC_Os02g06250, LOC_Os03g57760, LOC_Os06g09290, LOC_Os11g05556, LOC_Os05g44650, LOC_Os01g33940, LOC_Os06g48350, LOC_Os03g21170, LOC_Os03g29470, LOC_Os06g40500,
LOC_Os07g42632, LOC_Os10g40555, LOC_Os08g13070, LOC_Os02g29600, LOC_Os04g26510, LOC_Os09g39390, LOC_Os08g14920, LOC_Os05g33070, LOC_Os04g48880, LOC_Os05g23440, LOC_Os05g15730, LOC_Os01g23330, LOC_Os05g49810, LOC_Os03g15760, LOC_Os11g39254, LOC_Os05g49900, LOC_Os07g14660, LOC_Os04g01030, LOC_Os03g46660, LOC_Os01g27000, LOC_Os05g28810, LOC_Os07g40800, LOC_Os04g24090, LOC_Os12g34330, LOC_Os11g07820,
LOC_Os02g55370, LOC_Os08g09300, LOC_Os09g04250, LOC_Os08g34310, LOC_Os03g60660, LOC_Os05g34770, LOC_Os09g11700, LOC_Os10g36972, LOC_Os11g13710, LOC_Os07g05960, LOC_Os02g09320, LOC_Os06g19300, LOC_Os03g30980, LOC_Os01g15390, LOC_Os05g41710, LOC_Os07g35090, LOC_Os07g05450, LOC_Os11g13830, LOC_Os06g04440, LOC_Os01g21550, LOC_Os01g58230, LOC_Os05g06280, LOC_Os02g12939, LOC_Os02g22460, LOC_Os08g34258,
LOC_Os10g13410, LOC_Os08g09400, LOC_Os08g31080, LOC_Os12g12920, LOC_Os07g05180, LOC_Os03g61610, LOC_Os08g33190, LOC_Os04g16020, LOC_Os02g34870, LOC_Os09g24520, LOC_Os01g48150, LOC_Os07g01970, LOC_Os07g48880, LOC_Os08g22600, LOC_Os06g03165, LOC_Os11g02680, LOC_Os02g35250, LOC_Os01g73100, LOC_Os09g10280, LOC_Os03g08284, LOC_Os07g35960, LOC_Os11g02140, LOC_Os03g20180, LOC_Os03g49510, LOC_Os05g32840,
LOC_Os05g15610, LOC_Os02g05360, LOC_Os12g42480, LOC_Os08g26920, LOC_Os01g05450, LOC_Os05g38000, LOC_Os11g36450, LOC_Os01g55440, LOC_Os10g05430, LOC_Os10g36770, LOC_Os05g06830, LOC_Os12g42950, LOC_Os01g04680, LOC_Os03g52450, LOC_Os06g21880, LOC_Os09g21670, LOC_Os05g46930, LOC_Os04g37630, LOC_Os12g07830, LOC_Os06g06420, LOC_Os03g19550, LOC_Os11g04990, LOC_Os06g07180, LOC_Os12g33820, LOC_Os07g28580,
LOC_Os11g15570, LOC_Os12g33580, LOC_Os06g07140, LOC_Os06g15110, LOC_Os01g43851, LOC_Os01g36250, LOC_Os01g54000, LOC_Os11g28980, LOC_Os04g32510, LOC_Os06g50970, LOC_Os02g33560, LOC_Os04g41080, LOC_Os04g23170, LOC_Os10g40559, LOC_Os03g22680, LOC_Os04g06244, LOC_Os03g07070, LOC_Os05g20750, LOC_Os04g54090, LOC_Os05g02590, LOC_Os07g34470, LOC_Os12g32700, LOC_Os04g31971, LOC_Os11g34250, LOC_Os10g34220,
LOC_Os08g24680, LOC_Os03g26070, LOC_Os06g16680, LOC_Os12g21710, LOC_Os06g31220, LOC_Os04g35440, LOC_Os01g51154, LOC_Os08g15860, LOC_Os03g22880, LOC_Os10g29630, LOC_Os09g25450, LOC_Os05g45910, LOC_Os12g39650, LOC_Os02g26614, LOC_Os05g05570, LOC_Os08g37290, LOC_Os06g16140, LOC_Os03g27380, LOC_Os02g01720, LOC_Os09g09290, LOC_Os06g45510, LOC_Os05g12550, LOC_Os02g28250, LOC_Os11g30880, LOC_Os06g09840,
LOC_Os08g27390, LOC_Os01g66020, LOC_Os11g03450, LOC_Os08g34120, LOC_Os08g38160, LOC_Os04g48170, LOC_Os03g53400, LOC_Os10g21920, LOC_Os12g42920, LOC_Os04g45950, LOC_Os03g38150, LOC_Os06g15380, LOC_Os05g30710, LOC_Os11g35350, LOC_Os08g16950, LOC_Os02g10150, LOC_Os01g54230, LOC_Os07g01030, LOC_Os01g45580, LOC_Os01g58750, LOC_Os01g45350, LOC_Os10g26100, LOC_Os10g29640, LOC_Os03g31634, LOC_Os03g12960,
LOC_Os05g30030, LOC_Os02g45520, LOC_Os11g09375, LOC_Os08g35530, LOC_Os12g03790, LOC_Os09g21140, LOC_Os03g16320, LOC_Os01g60050, LOC_Os03g11614, LOC_Os06g47870, LOC_Os05g32220, LOC_Os03g48660, LOC_Os12g17350, LOC_Os04g43190, LOC_Os03g44500, LOC_Os02g36710, LOC_Os09g19920, LOC_Os02g06990, LOC_Os04g12000, LOC_Os03g27260, LOC_Os05g25530, LOC_Os08g02680, LOC_Os09g39630, LOC_Os02g15550, LOC_Os01g08940,
LOC_Os10g32580, LOC_Os09g24570, LOC_Os03g25820, LOC_Os09g20270, LOC_Os03g17520, LOC_Os09g24640, LOC_Os05g28760, LOC_Os06g23620, LOC_Os04g08070, LOC_Os07g02260, LOC_Os04g08060, LOC_Os01g24750, LOC_Os03g20750, LOC_Os04g05640, LOC_Os09g12150, LOC_Os04g12890, LOC_Os01g72720, LOC_Os06g03270, LOC_Os04g18930, LOC_Os03g60440, LOC_Os04g04930, LOC_Os05g17730, LOC_Os03g53740, LOC_Os05g27700, LOC_Os06g30460,
LOC_Os10g16810, LOC_Os07g40520, LOC_Os03g20590, LOC_Os08g19240, LOC_Os02g03180, LOC_Os01g45970, LOC_Os05g16540, LOC_Os02g44750, LOC_Os05g37480, LOC_Os11g28250, LOC_Os08g39070, LOC_Os08g12100, LOC_Os06g10980, LOC_Os03g57040, LOC_Os07g48960, LOC_Os03g19880, LOC_Os01g71370, LOC_Os10g06770, LOC_Os03g61240, LOC_Os12g30410, LOC_Os01g01760, LOC_Os04g36660, LOC_Os08g31200, LOC_Os08g08420, LOC_Os10g32570,
LOC_Os01g52970, LOC_Os12g07160, LOC_Os11g09220, LOC_Os04g07500, LOC_Os05g28450, LOC_Os03g13770, LOC_Os02g47140, LOC_Os01g25600, LOC_Os06g36030, LOC_Os10g17020, LOC_Os01g10260, LOC_Os10g08580, LOC_Os03g01790, LOC_Os02g12600, LOC_Os07g32390, LOC_Os06g17110, LOC_Os06g23775, LOC_Os11g34810, LOC_Os01g06240, LOC_Os06g42890, LOC_Os02g38430, LOC_Os07g39430, LOC_Os06g30660, LOC_Os01g73060, LOC_Os08g01320,
LOC_Os09g23770, LOC_Os10g03220, LOC_Os09g28810, LOC_Os04g31230, LOC_Os12g10990, LOC_Os03g07400, LOC_Os07g27560, LOC_Os07g25680, LOC_Os11g41150, LOC_Os04g24860, LOC_Os08g38510, LOC_Os02g32220, LOC_Os10g21660, LOC_Os07g01130, LOC_Os03g07890, LOC_Os02g27160, LOC_Os02g18820, LOC_Os06g40200, LOC_Os12g08050, LOC_Os08g29520, LOC_Os12g32620, LOC_Os08g30770, LOC_Os01g71624, LOC_Os03g60080, LOC_Os04g05050,
LOC_Os08g42920, LOC_Os08g08380, LOC_Os08g42430, LOC_Os05g36990, LOC_Os07g17230, LOC_Os11g08150, LOC_Os12g15590, LOC_Os03g12680, LOC_Os07g23210, LOC_Os04g35260, LOC_Os08g25060, LOC_Os09g18460, LOC_Os04g28090, LOC_Os02g43610, LOC_Os06g29670, LOC_Os11g14240, LOC_Os02g27450, LOC_Os12g02700, LOC_Os07g08780, LOC_Os10g31750, LOC_Os03g31044, LOC_Os08g25210, LOC_Os05g37680, LOC_Os01g58550, LOC_Os11g08240,
LOC_Os01g22630, LOC_Os12g16524, LOC_Os07g39000, LOC_Os02g28920, LOC_Os01g12940, LOC_Os04g30410, LOC_Os09g04450, LOC_Os03g63860, LOC_Os07g42670, LOC_Os03g04750, LOC_Os11g14410, LOC_Os03g52475, LOC_Os05g48320, LOC_Os05g15700, LOC_Os12g25240, LOC_Os07g23560, LOC_Os06g34040, LOC_Os07g18790, LOC_Os07g36720, LOC_Os07g42150, LOC_Os04g44390, LOC_Os02g51990, LOC_Os11g27530, LOC_Os08g01040, LOC_Os04g54100,
LOC_Os03g60992, LOC_Os09g27250, LOC_Os04g15790, LOC_Os09g37930, LOC_Os07g15120, LOC_Os03g52860, LOC_Os07g05680, LOC_Os11g42400, LOC_Os08g15490, LOC_Os04g14350, LOC_Os07g30369, LOC_Os04g01950, ChrUn.fgenesh.gene.53, LOC_Os02g21685, LOC_Os06g47294, LOC_Os01g65820, LOC_Os01g35580, LOC_Os06g07770, LOC_Os07g22840, LOC_Os08g33700, LOC_Os07g43910, LOC_Os03g63250, LOC_Os02g04800, LOC_Os03g45410, LOC_Os12g25720,
LOC_Os07g47194, LOC_Os03g17820, LOC_Os02g30120, LOC_Os05g18100, LOC_Os03g59670, LOC_Os04g06590, LOC_Os08g32290, LOC_Os03g28250, LOC_Os04g19670, LOC_Os12g14140, LOC_Os10g01880, LOC_Os08g32370, LOC_Os11g39940, LOC_Os02g20060, LOC_Os02g58530, LOC_Os04g32010, LOC_Os04g33720, LOC_Os07g06960, LOC_Os04g47790, LOC_Os02g37350, LOC_Os11g12800, LOC_Os03g57540, LOC_Os08g07480, LOC_Os04g41660, LOC_Os05g16320,
LOC_Os05g04960, LOC_Os06g05140, LOC_Os03g54084, LOC_Os05g01860, LOC_Os06g29270, LOC_Os03g02980, LOC_Os12g39750, LOC_Os01g02470, LOC_Os07g46080, LOC_Os12g06330, LOC_Os12g14410, LOC_Os07g06050, LOC_Os03g51720, LOC_Os12g05640, LOC_Os03g40020, LOC_Os01g54119, LOC_Os06g02670, LOC_Os01g41870, LOC_Os12g37110, LOC_Os02g08180, LOC_Os01g52390, LOC_Os01g36860, LOC_Os01g73180, LOC_Os07g11010, LOC_Os05g07440,
LOC_Os06g22370, LOC_Os07g14370, LOC_Os05g15180, LOC_Os09g24730, LOC_Os10g09990, LOC_Os01g06650, LOC_Os07g02192, LOC_Os07g48750, LOC_Os02g48720, LOC_Os01g61220, LOC_Os07g26270, LOC_Os07g45920, KIN7J, LOC_Os06g38370, LOC_Os12g23690, LOC_Os01g49770, LOC_Os10g35170, LOC_Os12g15460, LOC_Os10g21160, LOC_Os10g21470, LOC_Os09g22330, LOC_Os03g42334, LOC_Os07g16180, LOC_Os04g45300, LOC_Os05g11190,
LOC_Os09g20340, LOC_Os10g40520, LOC_Os02g39764, LOC_Os04g32320, LOC_Os01g19580, LOC_Os01g05340, LOC_Os03g13614, LOC_Os06g18040, LOC_Os04g59400, LOC_Os07g08340, LOC_Os09g15800, LOC_Os04g05250, LOC_Os03g62700, LOC_Os06g44980, LOC_Os11g40450, LOC_Os06g38400, LOC_Os04g39250, LOC_Os11g11500, LOC_Os01g72890, LOC_Os06g07460, LOC_Os01g23290, LOC_Os04g01490, LOC_Os01g14926, LOC_Os03g16650, LOC_Os07g24000,
LOC_Os11g24090, LOC_Os05g44260, LOC_Os11g29900, LOC_Os04g22970, LOC_Os11g01350, LOC_Os02g32290, LOC_Os08g42770, LOC_Os11g07330, LOC_Os12g20260, LOC_Os08g45000, LOC_Os12g35970, LOC_Os07g24870, LOC_Os12g11040, LOC_Os10g10650, LOC_Os04g43610, LOC_Os09g38400, LOC_Os04g35250, LOC_Os06g03590, LOC_Os02g53100, LOC_Os07g31900, LOC_Os11g13730, LOC_Os03g46350, LOC_Os02g56080, LOC_Os07g46360, LOC_Os05g35300,
LOC_Os05g46360, LOC_Os06g37170, LOC_Os06g01180, LOC_Os05g02180, LOC_Os07g42940, LOC_Os07g39320, LOC_Os04g01130, LOC_Os11g10000, LOC_Os06g30090, LOC_Os04g49685, LOC_Os10g36020, LOC_Os06g50430, LOC_Os01g19470, LOC_Os04g25320, LOC_Os10g31350, LOC_Os09g20310, LOC_Os06g22829, LOC_Os01g42909, LOC_Os02g28050, LOC_Os07g26740, LOC_Os12g22640, LOC_Os01g41760, LOC_Os12g38860, LOC_Os07g18420, LOC_Os02g56530,
LOC_Os07g43070, LOC_Os01g59970, LOC_Os08g01130, LOC_Os08g27710, LOC_Os03g43114, LOC_Os06g06700, LOC_Os11g06200, LOC_Os07g41620, LOC_Os07g12900, LOC_Os08g44380, LOC_Os03g42720, LOC_Os06g33530, LOC_Os11g13980, LOC_Os02g08340, LOC_Os03g52200, LOC_Os03g18510, LOC_Os03g13960, LOC_Os11g05562, LOC_Os07g07550, LOC_Os04g08180, LOC_Os03g02010, LOC_Os12g08810, LOC_Os04g24120, LOC_Os06g03720, LOC_Os10g13760,
LOC_Os08g33620, LOC_Os01g37550, LOC_Os11g32630, LOC_Os01g32170, LOC_Os04g45940, LOC_Os06g31100, LOC_Os01g01302, LOC_Os12g07050, LOC_Os03g22360, LOC_Os07g07320, LOC_Os03g57010, LOC_Os04g34976, LOC_Os03g01970, LOC_Os05g02650, LOC_Os07g09730, LOC_Os05g03520, LOC_Os03g19390, LOC_Os02g18580, LOC_Os03g02620, LOC_Os06g13660, LOC_Os07g28790, LOC_Os04g46690, LOC_Os04g21120, LOC_Os04g37940, LOC_Os04g38930,
LOC_Os07g38670, LOC_Os08g27350, LOC_Os01g64380, LOC_Os12g31800, LOC_Os12g35810, LOC_Os11g22540, LOC_Os02g06480, LOC_Os04g20650, LOC_Os04g51970, LOC_Os06g47290, LOC_Os07g44950, LOC_Os08g39290, LOC_Os07g24420, LOC_Os04g51009, LOC_Os05g04540, LOC_Os04g39700, LOC_Os04g25660, LOC_Os04g42970, LOC_Os02g14890, LOC_Os09g35690, LOC_Os03g28420, LOC_Os02g52330, LOC_Os01g67670, LOC_Os03g43850, LOC_Os10g34470
